One subsystem of 2609963.3 (emmamglass/ProbioticsAndWomensHealth), a genome-scale metabolic model of Haemophilus seminalis: 7 reactions and 1 gene.
The model file names no subsystems; reactions are grouped by the subsystem or pathway that their identifiers have in BiGG, VMH, KEGG or MetaCyc, so a group may be only a fragment of its pathway.
Gene identifiers with a prefix, such as dex:HWD60_13890, appear to be sequence matches in KEGG and can belong to other species.

1. Enoyl-Coa Hydratase (C8:0), EC 4.2.1.17, 4.2.1.74
   (S)-Hydroxyoctanoyl-CoA ⇌ (2E)-Octenoyl-CoA + H2O  (cytosol)
   Genes: dex:HWD60_13890

2. Enoyl-Coa Hydratase (C6:0), EC 4.2.1.-, 4.2.1.17, 4.2.1.74
   (S)-Hydroxyhexanoyl-CoA ⇌ (2E)-Hexenoyl-CoA + H2O  (cytosol)
   Genes: dex:HWD60_13890

3. Enoyl-Coa Hydratase (C14:0), EC 4.2.1.17, 4.2.1.74
   (S)-3-Hydroxytetradecanoyl-CoA ⇌ (2E)-Tetradecenoyl-CoA + H2O  (cytosol)
   Genes: dex:HWD60_13890

4. Enoyl-Coa Hydratase (C12:0), EC 4.2.1.17, 4.2.1.74
   (S)-3-Hydroxydodecanoyl-CoA ⇌ (2E)-Dodecenoyl-CoA + H2O  (cytosol)
   Genes: dex:HWD60_13890

5. Enoyl-Coa Hydratase (C10:0), EC 4.2.1.17, 4.2.1.74
   (S)-Hydroxydecanoyl-CoA ⇌ (2E)-Decenoyl-CoA + H2O  (cytosol)
   Genes: dex:HWD60_13890

6. (3S)-3-Hydroxyacyl-CoA hydro-lyase, EC 4.2.1.-, 4.2.1.134, 4.2.1.17
   (S)-3-Hydroxyacyl-CoA ⇌ trans-2-Enoyl-CoA + H2O  (cytosol)
   Genes: dex:HWD60_13890

7. Enoyl-Coa Hydratase (C16:0), EC 4.2.1.17, 4.2.1.74
   (S)-3-Hydroxyhexadecanoyl-CoA ⇌ (2E)-Hexadecenoyl-CoA + H2O  (cytosol)
   Genes: dex:HWD60_13890

Subsystem: Fatty acid elongation